Protein homeostasis > ubiquitin-proteasome system > ubiquitin-fold protein deconjugation > RUB deconjugation > deneddylase activities > deneddylase (DEN1)
Cucumis sativus L., MapMan bin assignment (PLAZA 5.0)

Identifier: 19.2.3.3.2.3
Parent bin: Protein homeostasis > ubiquitin-proteasome system > ubiquitin-fold protein deconjugation > RUB deconjugation > deneddylase activities

Genes assigned to this bin (1):
- CsaV3_6G021480
